Manes.07G132500 targets
Manihot esculenta, PlantRegMap

Method: promoter motif matches that lie in conserved elements or pass the FunTFBS conservation filter

Targets with a functional binding site (FunTFBS) (2):
Manes.04G007700, Manes.04G137000

Targets with a motif in a conserved element (32):
Manes.01G078100, Manes.01G209100, Manes.01G257900, Manes.02G063300, Manes.03G167000, Manes.04G138100, Manes.05G015400, Manes.05G168600, Manes.05G208000, Manes.07G020800, Manes.07G140800, Manes.08G048800, Manes.08G057700, Manes.08G115100, Manes.09G101900, Manes.09G107200, Manes.10G148000, Manes.11G028100, Manes.11G052700, Manes.11G072800, Manes.11G114000, Manes.12G107200, Manes.13G111600, Manes.13G146100, Manes.15G062700,
Manes.15G128700, Manes.16G029800, Manes.16G034500, Manes.16G052000, Manes.18G012300, Manes.18G025800, Manes.18G115100
